Glycogen biosynthesis in Paraburkholderia silviterrae

Class: Glycan biosynthesis. Proteins placed by automatic annotation (unreviewed entries).

Member: glucose-1-phosphate adenylyltransferase (EC 2.7.7.27). Genes: glgC (EYW47_04850, A0A4R5ME78)
  alpha-D-glucose 1-phosphate + ATP + H(+) = ADP-alpha-D-glucose + diphosphate [RHEA:12120]
Member: starch synthase (EC 2.4.1.21). Genes: glgA (EYW47_04840, A0A4R5MEI3)
  [(1->4)-alpha-D-glucosyl](n) + ADP-alpha-D-glucose = [(1->4)-alpha-D-glucosyl](n+1) + ADP + H(+) [RHEA:18189]
Other members. Genes: glgB (EYW47_02640, A0A4V2ZZP8)
